A KEGG organism pathway
Organism: Sinocyclocheilus grahami (golden-line barbel) (Eukaryotes > Animals > Fishes > Cypriniformes)
The steps and any description are KEGG's general ones. This genome's genes are matched to them by orthology.

[Reaction sequence 1]
Step 1: L-Ornithine <=> L-Glutamate 5-semialdehyde. L-Ornithine + 2-Oxoglutarate <=> L-Glutamate 5-semialdehyde + L-Glutamate (R00667, EC 2.6.1.13). Catalysed by ornithine--oxo-acid transaminase: 107569518, 107570402.
Step 2: L-Glutamate 5-semialdehyde <=> (S)-1-Pyrroline-5-carboxylate. L-Glutamate 5-semialdehyde <=> (S)-1-Pyrroline-5-carboxylate + H2O (R03314). Non-enzymatic.
Step 3: (S)-1-Pyrroline-5-carboxylate <=> L-Proline. L-Proline + NAD+ <=> (S)-1-Pyrroline-5-carboxylate + NADH + H+ (R01248, EC 1.5.1.2). Catalysed by pyrroline-5-carboxylate reductase: 107552109, pycr1b (107564555), pycr3 (107567023), pycr1a (107571301), 107572052. Alternatively: L-Proline + NADP+ <=> (S)-1-Pyrroline-5-carboxylate + NADPH + H+ (R01251, EC 1.5.1.2). Catalysed by pyrroline-5-carboxylate reductase: 107552109, pycr1b, pycr3, pycr1a, 107572052.
Step 4: L-Proline => (S)-1-Pyrroline-5-carboxylate. L-Proline + Quinone <=> (S)-1-Pyrroline-5-carboxylate + Hydroquinone (R01253, EC 1.5.5.2). Catalysed by proline dehydrogenase: 107566477, prodha (107585438), 107599163.

[Reaction sequence 2]
Step 1: L-Arginine <=> Guanidinoacetate. L-Arginine + Glycine <=> L-Ornithine + Guanidinoacetate (R00565, EC 2.1.4.1). Catalysed by glycine amidinotransferase: 107569972, gatm (107595361).
Step 2: Guanidinoacetate => Creatine. S-Adenosyl-L-methionine + Guanidinoacetate <=> S-Adenosyl-L-homocysteine + Creatine (R01883, EC 2.1.1.2). Catalysed by guanidinoacetate N-methyltransferase: gamt (107553529), 107597217.
Step 3: Creatine => Phosphocreatine. ATP + Creatine <=> ADP + Phosphocreatine (R01881, EC 2.7.3.2). Catalysed by creatine kinase: 107548990, 107554962, 107560383, 107574016, ckba (107582489), ckmt2b (107587512), ckb (107589074), 107589544, 107602239; creatine kinase M-type: 107548480, 107585550, 107588442, 107596144, 107601735.
Step 4: Phosphocreatine => Creatinine. Phosphocreatine <=> Creatinine + Orthophosphate (R07420). Non-enzymatic.

[Reaction sequence 3]
Step 1: L-Glutamate => L-Glutamyl 5-phosphate. ATP + L-Glutamate <=> ADP + L-Glutamyl 5-phosphate (R00239, EC 2.7.2.11). Catalysed by delta-1-pyrroline-5-carboxylate synthetase: aldh18a1 (107566204), 107581629.
Step 2: L-Glutamyl 5-phosphate => L-Glutamate 5-semialdehyde. L-Glutamate 5-semialdehyde + Orthophosphate + NADP+ <=> L-Glutamyl 5-phosphate + NADPH + H+ (R03313, EC 1.2.1.41). Catalysed by delta-1-pyrroline-5-carboxylate synthetase: aldh18a1, 107581629.
Step 3: L-Glutamate 5-semialdehyde <=> (S)-1-Pyrroline-5-carboxylate. L-Glutamate 5-semialdehyde <=> (S)-1-Pyrroline-5-carboxylate + H2O (R03314). Non-enzymatic.
Step 4: (S)-1-Pyrroline-5-carboxylate <=> L-Proline. Reaction R01251 (107552109, pycr1b, pycr3, pycr1a, 107572052), as in step 3 of reaction sequence 1.

[Reaction sequence 4]
Step 1: L-Arginine => L-Ornithine. L-Arginine + H2O <=> L-Ornithine + Urea (R00551, EC 3.5.3.1). Catalysed by arginase: 107560550, 107577026, 107585519, arg2 (107588582), 107598049.
Step 2: L-Ornithine => Putrescine. L-Ornithine <=> Putrescine + CO2 (R00670, EC 4.1.1.17). Catalysed by ornithine decarboxylase: odc1 (107558485), 107579875, 107589773.

[Reaction sequence 5 (genes listed for only part of it)]
Step 1: Putrescine => N-Acetylputrescine. Reaction R01156. No gene is listed for this step.
Step 2: N-Acetylputrescine => N4-Acetylaminobutanal. N-Acetylputrescine + H2O + Oxygen <=> N4-Acetylaminobutanal + Ammonia + Hydrogen peroxide (R04025, EC 1.4.3.4). Catalysed by monoamine oxidase: 107553718, maoa (107565948), 107595828.
Step 3: N4-Acetylaminobutanal => 4-Acetamidobutanoate. N4-Acetylaminobutanal + NAD+ + H2O <=> 4-Acetamidobutanoate + NADH + H+ (R05050, EC 1.2.1.3). Catalysed by aldehyde dehydrogenase (NAD+): aldh2 (107548528), aldh3a2b (107581929), 107583027, aldh3a2a (107586255), 107587226, 107597555; aldehyde dehydrogenase family 9 member A1: aldh9a1a.1 (107549103), 107585917, aldh9a1b (107593789); aldehyde dehydrogenase family 7 member A1: aldh7a1 (107573911).
Step 4: 4-Acetamidobutanoate => 4-Aminobutanoate. Reaction R01987. No gene is listed for this step.

[Reaction sequence 6 (genes listed for only part of it)]
Step 1: L-Arginine => Agmatine. Reaction R00566. No gene is listed for this step.
Step 2: Agmatine => Putrescine. Reaction R01157. No gene is listed for this step.
Step 3: New starting compound: S-Adenosyl-L-methionine => S-Adenosylmethioninamine. S-Adenosyl-L-methionine + H+ <=> S-Adenosylmethioninamine + CO2 (R00178, EC 4.1.1.50). Catalysed by S-adenosylmethionine decarboxylase: 107554156, amd1 (107570518).
Step 4: S-Adenosylmethioninamine + Putrescine => Spermidine. S-Adenosylmethioninamine + Putrescine <=> 5'-Methylthioadenosine + Spermidine (R01920, EC 2.5.1.16). Catalysed by spermidine synthase: 107570652, 107586563.

[Further reactions]
L-Glutamate 5-semialdehyde => L-Glutamate. L-Glutamate 5-semialdehyde + NADP+ + H2O <=> L-Glutamate + NADPH + H+ (R13148, EC 1.2.1.88). Catalysed by 1-pyrroline-5-carboxylate dehydrogenase: aldh4a1 (107557409), 107592855.
L-Arginine => N(omega)-Hydroxyarginine. L-Arginine + Oxygen + NADPH + H+ <=> N(omega)-Hydroxyarginine + NADP+ + H2O (R00558, EC 1.14.13.39). Catalysed by nitric-oxide synthase, brain: nos1 (107599142), 107599638; nitric-oxide synthase, inducible: 107553584, 107588374, nos2 (107592916).
N(omega)-Hydroxyarginine => Nitric oxide. NADPH + 2 N(omega)-Hydroxyarginine + 2 Oxygen + H+ <=> NADP+ + 2 Nitric oxide + 2 L-Citrulline + 2 H2O (R00111, EC 1.14.13.39). Catalysed by nitric-oxide synthase, brain: nos1, 107599638; nitric-oxide synthase, inducible: 107553584, 107588374, nos2.
4-Guanidinobutanoate <=> 4-Aminobutanoate. 4-Guanidinobutanoate + H2O <=> 4-Aminobutanoate + Urea (R01990, EC 3.5.3.7). Catalysed by taurocyamine/4-guanidinobutanoate/3-guanidinopropanoate hydrolase: 107576289, 107599515.
4-Aminobutanoate => 4-Guanidinobutanoate. L-Arginine + 4-Aminobutanoate <=> L-Ornithine + 4-Guanidinobutanoate (R01989, EC 2.1.4.1). Catalysed by glycine amidinotransferase: 107569972, gatm.
4-Aminobutanoate => Homocarnosine. Homocarnosine + H2O <=> 4-Aminobutanoate + L-Histidine (R01992, EC 3.4.13.18). Catalysed by cytosolic nonspecific dipeptidase: 107579761, 107592070, cndp2 (107593602).
Putrescine => 4-Aminobutyraldehyde. Putrescine + Oxygen + H2O <=> 4-Aminobutyraldehyde + Ammonia + Hydrogen peroxide (R01151, EC 1.4.3.22). Catalysed by diamine oxidase: aoc1 (107553388), 107574283.
4-Aminobutyraldehyde => 4-Aminobutanoate. 4-Aminobutyraldehyde + NADP+ + H2O <=> 4-Aminobutanoate + NADPH + H+ (R01986, EC 1.2.1.3). Catalysed by aldehyde dehydrogenase (NAD+): aldh2, aldh3a2b, 107583027, aldh3a2a, 107587226, 107597555; aldehyde dehydrogenase family 9 member A1: aldh9a1a.1, 107585917, aldh9a1b; aldehyde dehydrogenase family 7 member A1: aldh7a1.
4-Aminobutyraldehyde => 4-Aminobutanoate. 4-Aminobutyraldehyde + NAD+ + H2O <=> 4-Aminobutanoate + NADH + H+ (R02549, EC 1.2.1.3). Catalysed by aldehyde dehydrogenase (NAD+): aldh2, aldh3a2b, 107583027, aldh3a2a, 107587226, 107597555; aldehyde dehydrogenase family 9 member A1: aldh9a1a.1, 107585917, aldh9a1b; aldehyde dehydrogenase family 7 member A1: aldh7a1.
Putrescine => N-Acetylputrescine. Acetyl-CoA + Putrescine <=> CoA + N-Acetylputrescine (R01154, EC 2.3.1.57). Catalysed by diamine N-acetyltransferase: 107562183, 107562204, sat1b (107591216), 107591481, 107591482, 107591484, sat2 (107595291), sat2b (107596022), 107597051.
S-Adenosylmethioninamine + Spermidine => Spermine. S-Adenosylmethioninamine + Spermidine <=> 5'-Methylthioadenosine + Spermine (R02869, EC 2.5.1.22). Catalysed by spermine synthase: sms (107548201), 107567162.
Spermine => Spermidine. Spermine + Oxygen + H2O <=> Spermidine + 3-Aminopropanal + Hydrogen peroxide (R09076, EC 1.5.3.16). Catalysed by spermine oxidase: 107551688, 107551695, 107567053, 107603235.
L-Glutamate 5-semialdehyde => L-Glutamate. L-Glutamate 5-semialdehyde + NAD+ + H2O <=> L-Glutamate + NADH + H+ (R00245, EC 1.2.1.88). Catalysed by 1-pyrroline-5-carboxylate dehydrogenase: aldh4a1, 107592855.
(S)-1-Pyrroline-5-carboxylate => L-Glutamate. (S)-1-Pyrroline-5-carboxylate + NAD+ + 2 H2O <=> L-Glutamate + NADH + H+ (R00707, EC 1.2.1.88). Catalysed by 1-pyrroline-5-carboxylate dehydrogenase: aldh4a1, 107592855.
L-Proline => Hydroxyproline. L-Proline + 2-Oxoglutarate + Oxygen <=> Hydroxyproline + Succinate + CO2 (R01252, EC 1.14.11.2). Catalysed by prolyl 4-hydroxylase: 107553883, 107557848, 107557860, p4ha1a (107560551), p4ha3 (107561385), 107562904, 107573423, 107575930, 107578822, p4ha1b (107583502), 107598048, 107600118, 107603224.
Hydroxyproline => L-1-Pyrroline-3-hydroxy-5-carboxylate. Hydroxyproline + Quinone <=> L-1-Pyrroline-3-hydroxy-5-carboxylate + Hydroquinone (R03295, EC 1.5.5.3). Catalysed by hydroxyproline dehydrogenase: prodh2 (107562014).
L-1-Pyrroline-3-hydroxy-5-carboxylate => Hydroxyproline. Hydroxyproline + NAD+ <=> L-1-Pyrroline-3-hydroxy-5-carboxylate + NADH + H+ (R03291, EC 1.5.1.2). Catalysed by pyrroline-5-carboxylate reductase: 107552109, pycr1b, pycr3, pycr1a, 107572052.
L-1-Pyrroline-3-hydroxy-5-carboxylate => Hydroxyproline. Hydroxyproline + NADP+ <=> L-1-Pyrroline-3-hydroxy-5-carboxylate + NADPH + H+ (R03293, EC 1.5.1.2). Catalysed by pyrroline-5-carboxylate reductase: 107552109, pycr1b, pycr3, pycr1a, 107572052.
L-4-Hydroxyglutamate semialdehyde => L-erythro-4-Hydroxyglutamate. L-erythro-4-Hydroxyglutamate + NADH + H+ <=> L-4-Hydroxyglutamate semialdehyde + NAD+ + H2O (R05051, EC 1.2.1.88). Catalysed by 1-pyrroline-5-carboxylate dehydrogenase: aldh4a1, 107592855.
L-erythro-4-Hydroxyglutamate => (4R)-4-Hydroxy-2-oxoglutarate. L-erythro-4-Hydroxyglutamate + 2-Oxoglutarate <=> (4R)-4-Hydroxy-2-oxoglutarate + L-Glutamate (R05052, EC 2.6.1.1). Catalysed by aspartate aminotransferase, cytoplasmic: got1l1 (107569578), 107586067, 107601049; aspartate aminotransferase, mitochondrial: 107557508, 107583854, 107596461, got2a (107596935).
(4R)-4-Hydroxy-2-oxoglutarate => Glyoxylate + Pyruvate. (4R)-4-Hydroxy-2-oxoglutarate <=> Pyruvate + Glyoxylate (R00471, EC 4.1.3.16). Catalysed by 4-hydroxy-2-oxoglutarate aldolase: 107551368, hoga1 (107588470).
L-1-Pyrroline-3-hydroxy-5-carboxylate => L-erythro-4-Hydroxyglutamate. L-1-Pyrroline-3-hydroxy-5-carboxylate + NAD+ + 2 H2O <=> L-erythro-4-Hydroxyglutamate + NADH + H+ (R04444, EC 1.2.1.88). Catalysed by 1-pyrroline-5-carboxylate dehydrogenase: aldh4a1, 107592855.
L-1-Pyrroline-3-hydroxy-5-carboxylate => L-erythro-4-Hydroxyglutamate. L-1-Pyrroline-3-hydroxy-5-carboxylate + NADP+ + 2 H2O <=> L-erythro-4-Hydroxyglutamate + NADPH + H+ (R04445, EC 1.2.1.88). Catalysed by 1-pyrroline-5-carboxylate dehydrogenase: aldh4a1, 107592855.
D-Proline => 1-Pyrroline-2-carboxylate. D-Proline + Oxygen <=> 1-Pyrroline-2-carboxylate + Hydrogen peroxide (R02894, EC 1.4.3.3). Catalysed by D-amino-acid oxidase: 107597279, 107597330.
Peptide => L-Proline. Peptide + H2O <=> L-Proline + Peptide (R00135, EC 3.4.11.5). Catalysed by cytosol aminopeptidase: 107551587, 107591534.
trans-3-Hydroxy-L-proline => 1-Pyrroline-2-carboxylate. trans-3-Hydroxy-L-proline <=> 1-Pyrroline-2-carboxylate + H2O (R04374, EC 4.2.1.77). Catalysed by trans-L-3-hydroxyproline dehydratase: l3hypdh (107601901).

Name of this pathway: Arginine and proline metabolism - Sinocyclocheilus grahami (golden-line barbel)
KEGG pathway sgh00330
Class: Metabolism > Amino acid metabolism

[Modules complete in this genome]
Polyamine biosynthesis, arginine => ornithine => putrescine (M00134)
GABA biosynthesis, eukaryotes, putrescine => GABA (M00135)
Creatine pathway (M00047)
Proline biosynthesis, glutamate => proline (M00015)
Proline degradation, proline => glutamate (M00970)
Proline metabolism (M00972)
